Organism: Rissa tridactyla. Proteins placed by automatic annotation (unreviewed entries).

Member: trimethyllysine dioxygenase (EC 1.14.11.8). Genes: Tmlhe (RISTRI_R08527, A0A7L3T9F0)
  N(6),N(6),N(6)-trimethyl-L-lysine + 2-oxoglutarate + O2 = (3S)-3-hydroxy-N(6),N(6),N(6)-trimethyl-L-lysine + succinate + CO2 [RHEA:14181]
Member: gamma-butyrobetaine dioxygenase (EC 1.14.11.1). Genes: Bbox1 (RISTRI_R00076, A0A7L3TK90)
  4-(trimethylamino)butanoate + 2-oxoglutarate + O2 = carnitine + succinate + CO2 [RHEA:24028]

Pathway: carnitine biosynthesis (amine and polyamine biosynthesis) in Rissa tridactyla.
